Glycerophospholipid metabolism in Amaricoccus macauensis

Class: Membrane lipid metabolism. Proteins placed by automatic annotation (unreviewed entries).

Member: glycerol-3-phosphate dehydrogenase [NAD(P)(+)] (EC 1.1.1.94); glycerol-3-phosphate dehydrogenase (NAD(+)) (EC 1.1.1.8). Genes: gpsA (HNP73_002841, A0A840SPD5)
  sn-glycerol 3-phosphate + NAD(+) = dihydroxyacetone phosphate + NADH + H(+) [RHEA:11092]
  sn-glycerol 3-phosphate + NADP(+) = dihydroxyacetone phosphate + NADPH + H(+) [RHEA:11096]
